# map04900 - Alternaria dauci
KEGG pathway adac04900
Organism: Alternaria dauci (Eukaryotes > Fungi > Ascomycetes > Dothideomycetes)
Genes are placed on KEGG's reference pathway by orthology. The organism may not use every step.

Genes:
  ACET3X_007635 (96087957): lysosomal acid lipase/cholesteryl ester hydrolase [K01052; EC 3.1.1.13]
  ACET3X_005537 (96085859): acylglycerol lipase [K01054; EC 3.1.1.23]
  ACET3X_003477 (96083799): GTP cyclohydrolase IA [K01495; EC 3.5.4.16]
  ACET3X_002907 (96083229): aromatic-L-amino-acid/L-tryptophan decarboxylase [K01593; EC 4.1.1.28, 4.1.1.105]
  ACET3X_008740 (96089062): glycogen synthase kinase 3 beta [K03083; EC 2.7.11.26]
  ACET3X_001955 (96082277): heat shock 70kDa protein 1/6/8 [K03283]
  ACET3X_006450 (96086772): heat shock 70kDa protein 1/6/8 [K03283]
  ACET3X_005004 (96085326): molecular chaperone HtpG [K04079]
  ACET3X_007381 (96087703): mitogen-activated protein kinase 1/3 [K04371; EC 2.7.11.24]
  ACET3X_004635 (96084957): guanine nucleotide-binding protein G(I)/G(S)/G(T) subunit beta-1 [K04536]
  ACET3X_002076 (96082398): guanine nucleotide-binding protein G(i) subunit alpha [K04630]
  ACET3X_004337 (96084659): guanine nucleotide-binding protein G(i) subunit alpha [K04630]
  ACET3X_005770 (96086092): guanine nucleotide-binding protein G(i) subunit alpha [K04630]
  ACET3X_002480 (96082802): histone deacetylase 1/2 [K06067; EC 3.5.1.98]
  ACET3X_000240 (96080562): serine/threonine-protein kinase mTOR [K07203; EC 2.7.11.1]
  ACET3X_009839 (96090161): tubulin beta [K07375]
  ACET3X_000546 (96080868): mediator of RNA polymerase II transcription subunit 14 [K15156]
